Lipid IV(A) biosynthesis in Winogradskyella epiphytica

Class: Glycolipid biosynthesis. Proteins placed by automatic annotation (unreviewed entries).

Sub-pathway: lipid IV(A) from (3R)-3-hydroxytetradecanoyl-[acyl-carrier-protein] and UDP-N-acetyl-alpha-D-glucosamine
Step 2 of 6: UDP-3-O-acyl-N-acetylglucosamine deacetylase (EC 3.5.1.108); 3-hydroxyacyl-[acyl-carrier-protein] dehydratase (EC 4.2.1.59). Genes: fabZ (DFQ11_102261, A0A2V4YDY6)
  a UDP-3-O-[(3R)-3-hydroxyacyl]-N-acetyl-alpha-D-glucosamine + H2O = a UDP-3-O-[(3R)-3-hydroxyacyl]-alpha-D-glucosamine + acetate [RHEA:67816]
  a (3R)-hydroxyacyl-[ACP] = a (2E)-enoyl-[ACP] + H2O [RHEA:13097]
Step 6 of 6: tetraacyldisaccharide 4'-kinase (EC 2.7.1.130). Genes: lpxK (DFQ11_10150, A0A2V4X996)
  a lipid A disaccharide + ATP = a lipid IVA + ADP + H(+) [RHEA:67840]
